# Amino acid metabolism > degradation > lysine

Organism: Avicennia marina
Source: MapMan bin assignment (PLAZA 5.0)

Amino acid metabolism > degradation > lysine > bifunctional lysine ketoglutarate reductase and saccharopine dehydrogenase (1):
MSTRG.5977

Amino acid metabolism > degradation > lysine > piperideine-6-carboxylate dehydrogenase (1):
- MSTRG.9524

Amino acid metabolism > degradation > lysine > D-2-hydroxyglutarate synthase (1):
MSTRG.7824

Amino acid metabolism > degradation > lysine > D-2-hydroxyglutarate dehydrogenase (1):
MSTRG.23263

Identifier: 4.2.4
Parent bin: Amino acid metabolism > degradation
Child terms with annotated genes: Amino acid metabolism > degradation > lysine > bifunctional lysine ketoglutarate reductase and saccharopine dehydrogenase (1); Amino acid metabolism > degradation > lysine > piperideine-6-carboxylate dehydrogenase (1); Amino acid metabolism > degradation > lysine > D-2-hydroxyglutarate synthase (1); Amino acid metabolism > degradation > lysine > D-2-hydroxyglutarate dehydrogenase (1)
